Spermidine biosynthesis in Pseudomonas helleri

Class: Amine and polyamine biosynthesis. Proteins placed by automatic annotation (unreviewed entries).

Sub-pathway: spermidine from putrescine
Step 1 of 1: spermidine synthase (EC 2.5.1.16). Genes: speE (GHO30_18485, A0A0J6I6A9)
  S-adenosyl 3-(methylsulfanyl)propylamine + putrescine = S-methyl-5'-thioadenosine + spermidine + H(+) [RHEA:12721]
